Nutrient uptake > nitrogen assimilation > ammonium assimilation > glutamate synthase activities
Solanum tuberosum, MapMan bin assignment (PLAZA 5.0)

Identifier: 25.1.4.2
Parent bin: Nutrient uptake > nitrogen assimilation > ammonium assimilation
Child terms with annotated genes: Nutrient uptake > nitrogen assimilation > ammonium assimilation > glutamate synthase activities > Fd-dependent glutamate synthase (Fd-GOGAT) (1)

Nutrient uptake > nitrogen assimilation > ammonium assimilation > glutamate synthase activities > Fd-dependent glutamate synthase (Fd-GOGAT) (1):
LOC102600112
